Organism: Oryza nivara
Source: PlantRegMap (part 3 of 8)
Method: promoter scan with the factor's binding motif, no further support

Genes with the motif in their promoter, continued:
ONIVA02G36930, ONIVA02G36940, ONIVA02G36960, ONIVA02G36970, ONIVA02G37000, ONIVA02G37010, ONIVA02G37030, ONIVA02G37040, ONIVA02G37050, ONIVA02G37070, ONIVA02G37100, ONIVA02G37110, ONIVA02G37150, ONIVA02G37160, ONIVA02G37190, ONIVA02G37230, ONIVA02G37250, ONIVA02G37270, ONIVA02G37280, ONIVA02G37290, ONIVA02G37300, ONIVA02G37320, ONIVA02G37340, ONIVA02G37350, ONIVA02G37360,
ONIVA02G37370, ONIVA02G37410, ONIVA02G37430, ONIVA02G37440, ONIVA02G37450, ONIVA02G37460, ONIVA02G37470, ONIVA02G37510, ONIVA02G37530, ONIVA02G37550, ONIVA02G37560, ONIVA02G37570, ONIVA02G37630, ONIVA02G37640, ONIVA02G37650, ONIVA02G37660, ONIVA02G37740, ONIVA02G37750, ONIVA02G37770, ONIVA02G37800, ONIVA02G37810, ONIVA02G37820, ONIVA02G37830, ONIVA02G37840, ONIVA02G37850,
ONIVA02G37890, ONIVA02G37900, ONIVA02G37910, ONIVA02G37920, ONIVA02G37930, ONIVA02G37940, ONIVA02G37960, ONIVA02G37970, ONIVA02G37990, ONIVA02G38020, ONIVA02G38040, ONIVA02G38050, ONIVA02G38060, ONIVA02G38070, ONIVA02G38120, ONIVA02G38140, ONIVA02G38170, ONIVA02G38180, ONIVA02G38190, ONIVA02G38210, ONIVA02G38230, ONIVA02G38270, ONIVA02G38310, ONIVA02G38320, ONIVA02G38330,
ONIVA02G38350, ONIVA02G38370, ONIVA02G38380, ONIVA02G38400, ONIVA02G38410, ONIVA02G38430, ONIVA02G38440, ONIVA02G38470, ONIVA02G38510, ONIVA02G38540, ONIVA02G38550, ONIVA02G38600, ONIVA02G38610, ONIVA02G38620, ONIVA02G38630, ONIVA02G38650, ONIVA02G38670, ONIVA02G38690, ONIVA02G38700, ONIVA02G38730, ONIVA02G38750, ONIVA02G38770, ONIVA02G38780, ONIVA02G38790, ONIVA02G38820,
ONIVA02G38870, ONIVA02G38930, ONIVA02G38940, ONIVA02G38960, ONIVA02G38970, ONIVA02G38980, ONIVA02G39000, ONIVA02G39010, ONIVA02G39040, ONIVA02G39070, ONIVA02G39130, ONIVA02G39180, ONIVA02G39250, ONIVA02G39290, ONIVA02G39300, ONIVA02G39330, ONIVA02G39350, ONIVA02G39380, ONIVA02G39390, ONIVA02G39400, ONIVA02G39420, ONIVA02G39430, ONIVA02G39460, ONIVA02G39470, ONIVA02G39490,
ONIVA02G39510, ONIVA02G39530, ONIVA02G39590, ONIVA02G39600, ONIVA02G39610, ONIVA02G39640, ONIVA02G39650, ONIVA02G39700, ONIVA02G39710, ONIVA02G39740, ONIVA02G39760, ONIVA02G39780, ONIVA02G39810, ONIVA02G39820, ONIVA02G39830, ONIVA02G39840, ONIVA02G39850, ONIVA02G39860, ONIVA02G39870, ONIVA02G39900, ONIVA02G39910, ONIVA02G39930, ONIVA02G39940, ONIVA02G39950, ONIVA02G40000,
ONIVA02G40030, ONIVA02G40040, ONIVA02G40050, ONIVA02G40080, ONIVA02G40110, ONIVA02G40150, ONIVA02G40160, ONIVA02G40170, ONIVA02G40200, ONIVA02G40210, ONIVA02G40230, ONIVA02G40260, ONIVA02G40270, ONIVA02G40280, ONIVA02G40300, ONIVA02G40310, ONIVA02G40340, ONIVA02G40360, ONIVA02G40370, ONIVA02G40380, ONIVA02G40440, ONIVA02G40450, ONIVA02G40530, ONIVA02G40540, ONIVA02G40590,
ONIVA02G40630, ONIVA02G40640, ONIVA02G40670, ONIVA02G40690, ONIVA02G40720, ONIVA02G40730, ONIVA02G40750, ONIVA02G40790, ONIVA02G40800, ONIVA02G40820, ONIVA02G40830, ONIVA02G40870, ONIVA02G40880, ONIVA02G40930, ONIVA02G40970, ONIVA02G40990, ONIVA02G41010, ONIVA02G41030, ONIVA02G41050, ONIVA02G41070, ONIVA02G41090, ONIVA02G41100, ONIVA02G41110, ONIVA02G41190, ONIVA02G41210,
ONIVA02G41220, ONIVA02G41230, ONIVA02G41250, ONIVA02G41260, ONIVA02G41270, ONIVA02G41290, ONIVA02G41320, ONIVA02G41330, ONIVA02G41340, ONIVA02G41350, ONIVA02G41360, ONIVA02G41380, ONIVA03G00050, ONIVA03G00100, ONIVA03G00110, ONIVA03G00140, ONIVA03G00180, ONIVA03G00230, ONIVA03G00240, ONIVA03G00290, ONIVA03G00330, ONIVA03G00360, ONIVA03G00380, ONIVA03G00390, ONIVA03G00470,
ONIVA03G00490, ONIVA03G00500, ONIVA03G00520, ONIVA03G00530, ONIVA03G00570, ONIVA03G00600, ONIVA03G00640, ONIVA03G00660, ONIVA03G00680, ONIVA03G00690, ONIVA03G00700, ONIVA03G00740, ONIVA03G00770, ONIVA03G00790, ONIVA03G00810, ONIVA03G00830, ONIVA03G00870, ONIVA03G00940, ONIVA03G00950, ONIVA03G00980, ONIVA03G01010, ONIVA03G01020, ONIVA03G01060, ONIVA03G01090, ONIVA03G01100,
ONIVA03G01110, ONIVA03G01120, ONIVA03G01140, ONIVA03G01150, ONIVA03G01160, ONIVA03G01170, ONIVA03G01190, ONIVA03G01210, ONIVA03G01220, ONIVA03G01230, ONIVA03G01240, ONIVA03G01260, ONIVA03G01300, ONIVA03G01310, ONIVA03G01340, ONIVA03G01490, ONIVA03G01530, ONIVA03G01550, ONIVA03G01560, ONIVA03G01620, ONIVA03G01630, ONIVA03G01640, ONIVA03G01690, ONIVA03G01710, ONIVA03G01750,
ONIVA03G01760, ONIVA03G01770, ONIVA03G01780, ONIVA03G01820, ONIVA03G01840, ONIVA03G01860, ONIVA03G01910, ONIVA03G01920, ONIVA03G01940, ONIVA03G01950, ONIVA03G01970, ONIVA03G01990, ONIVA03G02030, ONIVA03G02050, ONIVA03G02060, ONIVA03G02090, ONIVA03G02110, ONIVA03G02130, ONIVA03G02140, ONIVA03G02170, ONIVA03G02190, ONIVA03G02270, ONIVA03G02390, ONIVA03G02400, ONIVA03G02420,
ONIVA03G02450, ONIVA03G02460, ONIVA03G02470, ONIVA03G02490, ONIVA03G02500, ONIVA03G02510, ONIVA03G02610, ONIVA03G02670, ONIVA03G02680, ONIVA03G02700, ONIVA03G02720, ONIVA03G02800, ONIVA03G02810, ONIVA03G02830, ONIVA03G02860, ONIVA03G02920, ONIVA03G02940, ONIVA03G02960, ONIVA03G03040, ONIVA03G03080, ONIVA03G03090, ONIVA03G03110, ONIVA03G03140, ONIVA03G03160, ONIVA03G03180,
ONIVA03G03200, ONIVA03G03290, ONIVA03G03310, ONIVA03G03320, ONIVA03G03430, ONIVA03G03440, ONIVA03G03500, ONIVA03G03520, ONIVA03G03530, ONIVA03G03550, ONIVA03G03560, ONIVA03G03600, ONIVA03G03650, ONIVA03G03670, ONIVA03G03710, ONIVA03G03730, ONIVA03G03750, ONIVA03G03760, ONIVA03G03770, ONIVA03G03790, ONIVA03G03800, ONIVA03G03840, ONIVA03G03850, ONIVA03G03920, ONIVA03G03930,
ONIVA03G03940, ONIVA03G03980, ONIVA03G04020, ONIVA03G04040, ONIVA03G04050, ONIVA03G04060, ONIVA03G04070, ONIVA03G04100, ONIVA03G04110, ONIVA03G04120, ONIVA03G04130, ONIVA03G04160, ONIVA03G04180, ONIVA03G04190, ONIVA03G04200, ONIVA03G04210, ONIVA03G04230, ONIVA03G04310, ONIVA03G04380, ONIVA03G04390, ONIVA03G04450, ONIVA03G04460, ONIVA03G04560, ONIVA03G04610, ONIVA03G04630,
ONIVA03G04640, ONIVA03G04650, ONIVA03G04680, ONIVA03G04690, ONIVA03G04700, ONIVA03G04720, ONIVA03G04730, ONIVA03G04740, ONIVA03G04750, ONIVA03G04770, ONIVA03G04780, ONIVA03G04830, ONIVA03G04850, ONIVA03G04860, ONIVA03G04890, ONIVA03G04910, ONIVA03G04940, ONIVA03G04960, ONIVA03G04980, ONIVA03G04990, ONIVA03G05000, ONIVA03G05010, ONIVA03G05030, ONIVA03G05050, ONIVA03G05090,
ONIVA03G05100, ONIVA03G05110, ONIVA03G05140, ONIVA03G05220, ONIVA03G05240, ONIVA03G05260, ONIVA03G05270, ONIVA03G05280, ONIVA03G05290, ONIVA03G05310, ONIVA03G05320, ONIVA03G05330, ONIVA03G05360, ONIVA03G05370, ONIVA03G05400, ONIVA03G05420, ONIVA03G05430, ONIVA03G05440, ONIVA03G05450, ONIVA03G05460, ONIVA03G05490, ONIVA03G05520, ONIVA03G05530, ONIVA03G05540, ONIVA03G05550,
ONIVA03G05560, ONIVA03G05570, ONIVA03G05600, ONIVA03G05630, ONIVA03G05640, ONIVA03G05650, ONIVA03G05660, ONIVA03G05670, ONIVA03G05680, ONIVA03G05690, ONIVA03G05720, ONIVA03G05740, ONIVA03G05800, ONIVA03G05810, ONIVA03G05840, ONIVA03G05850, ONIVA03G05860, ONIVA03G05920, ONIVA03G05930, ONIVA03G05940, ONIVA03G05950, ONIVA03G05970, ONIVA03G05980, ONIVA03G05990, ONIVA03G06000,
ONIVA03G06020, ONIVA03G06060, ONIVA03G06070, ONIVA03G06110, ONIVA03G06150, ONIVA03G06160, ONIVA03G06180, ONIVA03G06210, ONIVA03G06230, ONIVA03G06240, ONIVA03G06270, ONIVA03G06310, ONIVA03G06320, ONIVA03G06340, ONIVA03G06350, ONIVA03G06380, ONIVA03G06430, ONIVA03G06440, ONIVA03G06490, ONIVA03G06500, ONIVA03G06510, ONIVA03G06530, ONIVA03G06560, ONIVA03G06580, ONIVA03G06620,
ONIVA03G06640, ONIVA03G06700, ONIVA03G06710, ONIVA03G06720, ONIVA03G06730, ONIVA03G06740, ONIVA03G06790, ONIVA03G06830, ONIVA03G06840, ONIVA03G06870, ONIVA03G06880, ONIVA03G06900, ONIVA03G06910, ONIVA03G06950, ONIVA03G06960, ONIVA03G06970, ONIVA03G07000, ONIVA03G07010, ONIVA03G07020, ONIVA03G07050, ONIVA03G07100, ONIVA03G07120, ONIVA03G07160, ONIVA03G07170, ONIVA03G07200,
ONIVA03G07220, ONIVA03G07260, ONIVA03G07300, ONIVA03G07320, ONIVA03G07350, ONIVA03G07370, ONIVA03G07380, ONIVA03G07410, ONIVA03G07460, ONIVA03G07470, ONIVA03G07500, ONIVA03G07530, ONIVA03G07550, ONIVA03G07570, ONIVA03G07580, ONIVA03G07590, ONIVA03G07670, ONIVA03G07690, ONIVA03G07700, ONIVA03G07720, ONIVA03G07730, ONIVA03G07740, ONIVA03G07780, ONIVA03G07790, ONIVA03G07810,
ONIVA03G07820, ONIVA03G07840, ONIVA03G07860, ONIVA03G07880, ONIVA03G07890, ONIVA03G07900, ONIVA03G07910, ONIVA03G07920, ONIVA03G07940, ONIVA03G07960, ONIVA03G08090, ONIVA03G08100, ONIVA03G08110, ONIVA03G08140, ONIVA03G08160, ONIVA03G08200, ONIVA03G08220, ONIVA03G08270, ONIVA03G08310, ONIVA03G08320, ONIVA03G08330, ONIVA03G08350, ONIVA03G08370, ONIVA03G08430, ONIVA03G08460,
ONIVA03G08470, ONIVA03G08520, ONIVA03G08540, ONIVA03G08570, ONIVA03G08580, ONIVA03G08610, ONIVA03G08620, ONIVA03G08630, ONIVA03G08640, ONIVA03G08650, ONIVA03G08670, ONIVA03G08730, ONIVA03G08740, ONIVA03G08750, ONIVA03G08760, ONIVA03G08790, ONIVA03G08810, ONIVA03G08840, ONIVA03G08850, ONIVA03G08910, ONIVA03G08920, ONIVA03G08940, ONIVA03G08950, ONIVA03G08970, ONIVA03G08980,
ONIVA03G09000, ONIVA03G09020, ONIVA03G09050, ONIVA03G09100, ONIVA03G09120, ONIVA03G09130, ONIVA03G09140, ONIVA03G09190, ONIVA03G09200, ONIVA03G09210, ONIVA03G09220, ONIVA03G09230, ONIVA03G09250, ONIVA03G09260, ONIVA03G09270, ONIVA03G09300, ONIVA03G09330, ONIVA03G09440, ONIVA03G09460, ONIVA03G09470, ONIVA03G09490, ONIVA03G09590, ONIVA03G09680, ONIVA03G09730, ONIVA03G09750,
ONIVA03G09760, ONIVA03G09770, ONIVA03G09780, ONIVA03G09790, ONIVA03G09800, ONIVA03G09820, ONIVA03G09830, ONIVA03G09880, ONIVA03G09900, ONIVA03G09930, ONIVA03G09950, ONIVA03G09960, ONIVA03G09980, ONIVA03G09990, ONIVA03G10010, ONIVA03G10070, ONIVA03G10110, ONIVA03G10150, ONIVA03G10180, ONIVA03G10190, ONIVA03G10240, ONIVA03G10250, ONIVA03G10260, ONIVA03G10340, ONIVA03G10350,
ONIVA03G10370, ONIVA03G10380, ONIVA03G10390, ONIVA03G10420, ONIVA03G10460, ONIVA03G10490, ONIVA03G10500, ONIVA03G10510, ONIVA03G10520, ONIVA03G10550, ONIVA03G10560, ONIVA03G10600, ONIVA03G10630, ONIVA03G10670, ONIVA03G10770, ONIVA03G10800, ONIVA03G10820, ONIVA03G10870, ONIVA03G10960, ONIVA03G11060, ONIVA03G11070, ONIVA03G11080, ONIVA03G11090, ONIVA03G11260, ONIVA03G11380,
ONIVA03G11390, ONIVA03G11440, ONIVA03G11470, ONIVA03G11490, ONIVA03G11510, ONIVA03G11520, ONIVA03G11540, ONIVA03G11560, ONIVA03G11600, ONIVA03G11610, ONIVA03G11710, ONIVA03G11720, ONIVA03G11730, ONIVA03G11740, ONIVA03G11750, ONIVA03G11780, ONIVA03G11790, ONIVA03G11800, ONIVA03G11820, ONIVA03G11830, ONIVA03G11840, ONIVA03G11880, ONIVA03G11900, ONIVA03G11910, ONIVA03G11930,
ONIVA03G11940, ONIVA03G11950, ONIVA03G12020, ONIVA03G12030, ONIVA03G12120, ONIVA03G12140, ONIVA03G12160, ONIVA03G12180, ONIVA03G12190, ONIVA03G12220, ONIVA03G12270, ONIVA03G12330, ONIVA03G12340, ONIVA03G12360, ONIVA03G12370, ONIVA03G12380, ONIVA03G12390, ONIVA03G12420, ONIVA03G12460, ONIVA03G12470, ONIVA03G12480, ONIVA03G12510, ONIVA03G12580, ONIVA03G12590, ONIVA03G12620,
ONIVA03G12630, ONIVA03G12680, ONIVA03G12700, ONIVA03G12770, ONIVA03G12800, ONIVA03G12810, ONIVA03G12840, ONIVA03G12890, ONIVA03G12910, ONIVA03G12920, ONIVA03G12930, ONIVA03G12950, ONIVA03G12960, ONIVA03G13020, ONIVA03G13030, ONIVA03G13080, ONIVA03G13110, ONIVA03G13130, ONIVA03G13200, ONIVA03G13210, ONIVA03G13250, ONIVA03G13310, ONIVA03G13360, ONIVA03G13380, ONIVA03G13390,
ONIVA03G13430, ONIVA03G13450, ONIVA03G13510, ONIVA03G13530, ONIVA03G13540, ONIVA03G13560, ONIVA03G13570, ONIVA03G13600, ONIVA03G13620, ONIVA03G13650, ONIVA03G13660, ONIVA03G13680, ONIVA03G13700, ONIVA03G13710, ONIVA03G13750, ONIVA03G13770, ONIVA03G13810, ONIVA03G13820, ONIVA03G13870, ONIVA03G13880, ONIVA03G13910, ONIVA03G13940, ONIVA03G13950, ONIVA03G13990, ONIVA03G14050,
ONIVA03G14060, ONIVA03G14070, ONIVA03G14110, ONIVA03G14130, ONIVA03G14190, ONIVA03G14200, ONIVA03G14240, ONIVA03G14260, ONIVA03G14270, ONIVA03G14310, ONIVA03G14340, ONIVA03G14350, ONIVA03G14360, ONIVA03G14390, ONIVA03G14450, ONIVA03G14480, ONIVA03G14530, ONIVA03G14540, ONIVA03G14550, ONIVA03G14570, ONIVA03G14580, ONIVA03G14590, ONIVA03G14600, ONIVA03G14620, ONIVA03G14630,
ONIVA03G14670, ONIVA03G14680, ONIVA03G14710, ONIVA03G14730, ONIVA03G14740, ONIVA03G14820, ONIVA03G14840, ONIVA03G14850, ONIVA03G14880, ONIVA03G14890, ONIVA03G14960, ONIVA03G14970, ONIVA03G14980, ONIVA03G14990, ONIVA03G15000, ONIVA03G15020, ONIVA03G15030, ONIVA03G15040, ONIVA03G15050, ONIVA03G15060, ONIVA03G15070, ONIVA03G15080, ONIVA03G15090, ONIVA03G15100, ONIVA03G15120,
ONIVA03G15130, ONIVA03G15140, ONIVA03G15170, ONIVA03G15180, ONIVA03G15190, ONIVA03G15200, ONIVA03G15220, ONIVA03G15250, ONIVA03G15280, ONIVA03G15290, ONIVA03G15330, ONIVA03G15380, ONIVA03G15410, ONIVA03G15420, ONIVA03G15440, ONIVA03G15480, ONIVA03G15500, ONIVA03G15510, ONIVA03G15520, ONIVA03G15530, ONIVA03G15570, ONIVA03G15590, ONIVA03G15600, ONIVA03G15640, ONIVA03G15650,
ONIVA03G15660, ONIVA03G15680, ONIVA03G15690, ONIVA03G15700, ONIVA03G15720, ONIVA03G15760, ONIVA03G15770, ONIVA03G15830, ONIVA03G15850, ONIVA03G15910, ONIVA03G15920, ONIVA03G15930, ONIVA03G15970, ONIVA03G15980, ONIVA03G16040, ONIVA03G16060, ONIVA03G16100, ONIVA03G16110, ONIVA03G16150, ONIVA03G16180, ONIVA03G16190, ONIVA03G16200, ONIVA03G16220, ONIVA03G16230, ONIVA03G16280,
ONIVA03G16300, ONIVA03G16320, ONIVA03G16360, ONIVA03G16390, ONIVA03G16480, ONIVA03G16560, ONIVA03G16580, ONIVA03G16600, ONIVA03G16610, ONIVA03G16630, ONIVA03G16710, ONIVA03G16760, ONIVA03G16800, ONIVA03G16810, ONIVA03G16820, ONIVA03G16870, ONIVA03G16890, ONIVA03G16900, ONIVA03G16910, ONIVA03G16920, ONIVA03G16950, ONIVA03G16980, ONIVA03G17020, ONIVA03G17060, ONIVA03G17140,
ONIVA03G17150, ONIVA03G17230, ONIVA03G17270, ONIVA03G17310, ONIVA03G17330, ONIVA03G17400, ONIVA03G17450, ONIVA03G17480, ONIVA03G17540, ONIVA03G17550, ONIVA03G17560, ONIVA03G17580, ONIVA03G17590, ONIVA03G17620, ONIVA03G17630, ONIVA03G17640, ONIVA03G17650, ONIVA03G17670, ONIVA03G17710, ONIVA03G17790, ONIVA03G17800, ONIVA03G17810, ONIVA03G17820, ONIVA03G17870, ONIVA03G17880,
ONIVA03G17900, ONIVA03G17930, ONIVA03G17960, ONIVA03G17970, ONIVA03G17980, ONIVA03G17990, ONIVA03G18010, ONIVA03G18020, ONIVA03G18030, ONIVA03G18040, ONIVA03G18050, ONIVA03G18060, ONIVA03G18070, ONIVA03G18080, ONIVA03G18090, ONIVA03G18110, ONIVA03G18120, ONIVA03G18170, ONIVA03G18220, ONIVA03G18230, ONIVA03G18260, ONIVA03G18290, ONIVA03G18330, ONIVA03G18340, ONIVA03G18350,
ONIVA03G18390, ONIVA03G18410, ONIVA03G18420, ONIVA03G18430, ONIVA03G18450, ONIVA03G18470, ONIVA03G18480, ONIVA03G18490, ONIVA03G18540, ONIVA03G18550, ONIVA03G18560, ONIVA03G18570, ONIVA03G18610, ONIVA03G18650, ONIVA03G18690, ONIVA03G18710, ONIVA03G18740, ONIVA03G18750, ONIVA03G18760, ONIVA03G18830, ONIVA03G18880, ONIVA03G18900, ONIVA03G18910, ONIVA03G18920, ONIVA03G18930,
ONIVA03G18940, ONIVA03G18990, ONIVA03G19000, ONIVA03G19010, ONIVA03G19060, ONIVA03G19080, ONIVA03G19090, ONIVA03G19120, ONIVA03G19130, ONIVA03G19140, ONIVA03G19180, ONIVA03G19190, ONIVA03G19200, ONIVA03G19260, ONIVA03G19270, ONIVA03G19280, ONIVA03G19290, ONIVA03G19330, ONIVA03G19380, ONIVA03G19390, ONIVA03G19420, ONIVA03G19430, ONIVA03G19450, ONIVA03G19460, ONIVA03G19470,
ONIVA03G19480, ONIVA03G19490, ONIVA03G19510, ONIVA03G19520, ONIVA03G19530, ONIVA03G19600, ONIVA03G19640, ONIVA03G19670, ONIVA03G19680, ONIVA03G19710, ONIVA03G19750, ONIVA03G19760, ONIVA03G19770, ONIVA03G19780, ONIVA03G19830, ONIVA03G19850, ONIVA03G19860, ONIVA03G19880, ONIVA03G19890, ONIVA03G19910, ONIVA03G19920, ONIVA03G19940, ONIVA03G19970, ONIVA03G19980, ONIVA03G20040,
ONIVA03G20050, ONIVA03G20060, ONIVA03G20080, ONIVA03G20090, ONIVA03G20100, ONIVA03G20110, ONIVA03G20150, ONIVA03G20180, ONIVA03G20190, ONIVA03G20200, ONIVA03G20220, ONIVA03G20250, ONIVA03G20260, ONIVA03G20310, ONIVA03G20340, ONIVA03G20360, ONIVA03G20390, ONIVA03G20450, ONIVA03G20580, ONIVA03G20590, ONIVA03G20650, ONIVA03G20670, ONIVA03G20710, ONIVA03G20720, ONIVA03G20750,
ONIVA03G20760, ONIVA03G20780, ONIVA03G20790, ONIVA03G20800, ONIVA03G20810, ONIVA03G20870, ONIVA03G20890, ONIVA03G20930, ONIVA03G20960, ONIVA03G20970, ONIVA03G20990, ONIVA03G21040, ONIVA03G21050, ONIVA03G21070, ONIVA03G21080, ONIVA03G21090, ONIVA03G21100, ONIVA03G21120, ONIVA03G21140, ONIVA03G21150, ONIVA03G21190, ONIVA03G21200, ONIVA03G21260, ONIVA03G21270, ONIVA03G21350,
ONIVA03G21360, ONIVA03G21370, ONIVA03G21380, ONIVA03G21420, ONIVA03G21440, ONIVA03G21480, ONIVA03G21490, ONIVA03G21530, ONIVA03G21540, ONIVA03G21590, ONIVA03G21600, ONIVA03G21610, ONIVA03G21630, ONIVA03G21640, ONIVA03G21650, ONIVA03G21700, ONIVA03G21750, ONIVA03G21760, ONIVA03G21800, ONIVA03G21850, ONIVA03G21940, ONIVA03G21990, ONIVA03G22000, ONIVA03G22010, ONIVA03G22050,
ONIVA03G22090, ONIVA03G22100, ONIVA03G22120, ONIVA03G22130, ONIVA03G22150, ONIVA03G22160, ONIVA03G22180, ONIVA03G22190, ONIVA03G22210, ONIVA03G22220, ONIVA03G22310, ONIVA03G22320, ONIVA03G22360, ONIVA03G22390, ONIVA03G22400, ONIVA03G22420, ONIVA03G22430, ONIVA03G22480, ONIVA03G22500, ONIVA03G22540, ONIVA03G22550, ONIVA03G22560, ONIVA03G22580, ONIVA03G22640, ONIVA03G22650,
ONIVA03G22690, ONIVA03G22710, ONIVA03G22730, ONIVA03G22740, ONIVA03G22770, ONIVA03G22830, ONIVA03G22850, ONIVA03G22880, ONIVA03G22910, ONIVA03G22930, ONIVA03G22940, ONIVA03G22970, ONIVA03G23050, ONIVA03G23060, ONIVA03G23100, ONIVA03G23150, ONIVA03G23170, ONIVA03G23210, ONIVA03G23220, ONIVA03G23260, ONIVA03G23320, ONIVA03G23330, ONIVA03G23340, ONIVA03G23370, ONIVA03G23380,
ONIVA03G23400, ONIVA03G23420, ONIVA03G23430, ONIVA03G23450, ONIVA03G23460, ONIVA03G23570, ONIVA03G23580, ONIVA03G23600, ONIVA03G23610, ONIVA03G23630, ONIVA03G23640, ONIVA03G23650, ONIVA03G23660, ONIVA03G23700, ONIVA03G23720, ONIVA03G23730, ONIVA03G23740, ONIVA03G23770, ONIVA03G23780, ONIVA03G23820, ONIVA03G23840, ONIVA03G23860, ONIVA03G23880, ONIVA03G23910, ONIVA03G23920,
ONIVA03G23950, ONIVA03G23990, ONIVA03G24000, ONIVA03G24050, ONIVA03G24060, ONIVA03G24070, ONIVA03G24090, ONIVA03G24110, ONIVA03G24120, ONIVA03G24130, ONIVA03G24140, ONIVA03G24150, ONIVA03G24190, ONIVA03G24210, ONIVA03G24230, ONIVA03G24340, ONIVA03G24350, ONIVA03G24370, ONIVA03G24380, ONIVA03G24390, ONIVA03G24420, ONIVA03G24450, ONIVA03G24480, ONIVA03G24490, ONIVA03G24520,
ONIVA03G24530, ONIVA03G24610, ONIVA03G24630, ONIVA03G24680, ONIVA03G24690, ONIVA03G24780, ONIVA03G24800, ONIVA03G24820, ONIVA03G24890, ONIVA03G24900, ONIVA03G24920, ONIVA03G24940, ONIVA03G24990, ONIVA03G25020, ONIVA03G25060, ONIVA03G25070, ONIVA03G25120, ONIVA03G25130, ONIVA03G25140, ONIVA03G25170, ONIVA03G25180, ONIVA03G25190, ONIVA03G25220, ONIVA03G25230, ONIVA03G25240,
ONIVA03G25270, ONIVA03G25280, ONIVA03G25320, ONIVA03G25340, ONIVA03G25360, ONIVA03G25430, ONIVA03G25480, ONIVA03G25500, ONIVA03G25510, ONIVA03G25520, ONIVA03G25530, ONIVA03G25540, ONIVA03G25570, ONIVA03G25630, ONIVA03G25710, ONIVA03G25720, ONIVA03G25770, ONIVA03G25780, ONIVA03G25870, ONIVA03G25890, ONIVA03G25900, ONIVA03G25910, ONIVA03G25920, ONIVA03G25960, ONIVA03G25970,
ONIVA03G25980, ONIVA03G25990, ONIVA03G26000, ONIVA03G26020, ONIVA03G26030, ONIVA03G26050, ONIVA03G26070, ONIVA03G26080, ONIVA03G26090, ONIVA03G26100, ONIVA03G26120, ONIVA03G26140, ONIVA03G26150, ONIVA03G26190, ONIVA03G26210, ONIVA03G26250, ONIVA03G26270, ONIVA03G26290, ONIVA03G26300, ONIVA03G26320, ONIVA03G26330, ONIVA03G26340, ONIVA03G26370, ONIVA03G26420, ONIVA03G26450,
ONIVA03G26520, ONIVA03G26550, ONIVA03G26560, ONIVA03G26580, ONIVA03G26610, ONIVA03G26640, ONIVA03G26660, ONIVA03G26700, ONIVA03G26730, ONIVA03G26740, ONIVA03G26750, ONIVA03G26760, ONIVA03G26810, ONIVA03G26830, ONIVA03G26840, ONIVA03G26860, ONIVA03G26880, ONIVA03G26910, ONIVA03G26940, ONIVA03G26980, ONIVA03G27000, ONIVA03G27010, ONIVA03G27020, ONIVA03G27030, ONIVA03G27050,
ONIVA03G27060, ONIVA03G27080, ONIVA03G27110, ONIVA03G27140, ONIVA03G27150, ONIVA03G27190, ONIVA03G27220, ONIVA03G27230, ONIVA03G27300, ONIVA03G27310, ONIVA03G27390, ONIVA03G27420, ONIVA03G27430, ONIVA03G27440, ONIVA03G27480, ONIVA03G27490, ONIVA03G27510, ONIVA03G27530, ONIVA03G27550, ONIVA03G27580, ONIVA03G27600, ONIVA03G27650, ONIVA03G27700, ONIVA03G27730, ONIVA03G27790,
ONIVA03G27830, ONIVA03G27900, ONIVA03G27940, ONIVA03G27950, ONIVA03G27980, ONIVA03G27990, ONIVA03G28000, ONIVA03G28020, ONIVA03G28050, ONIVA03G28060, ONIVA03G28100, ONIVA03G28140, ONIVA03G28150, ONIVA03G28170, ONIVA03G28180, ONIVA03G28210, ONIVA03G28220, ONIVA03G28230, ONIVA03G28260, ONIVA03G28310, ONIVA03G28330, ONIVA03G28340, ONIVA03G28350, ONIVA03G28360, ONIVA03G28370,
ONIVA03G28390, ONIVA03G28400, ONIVA03G28430, ONIVA03G28450, ONIVA03G28460, ONIVA03G28500, ONIVA03G28510, ONIVA03G28520, ONIVA03G28530, ONIVA03G28550, ONIVA03G28610, ONIVA03G28620, ONIVA03G28630, ONIVA03G28640, ONIVA03G28690, ONIVA03G28730, ONIVA03G28740, ONIVA03G28780, ONIVA03G28800, ONIVA03G28820, ONIVA03G28840, ONIVA03G28860, ONIVA03G28950, ONIVA03G28970, ONIVA03G28990,
ONIVA03G29010, ONIVA03G29020, ONIVA03G29050, ONIVA03G29060, ONIVA03G29070, ONIVA03G29100, ONIVA03G29120, ONIVA03G29140, ONIVA03G29150, ONIVA03G29190, ONIVA03G29250, ONIVA03G29290, ONIVA03G29300, ONIVA03G29310, ONIVA03G29320, ONIVA03G29340, ONIVA03G29390, ONIVA03G29400, ONIVA03G29470, ONIVA03G29490, ONIVA03G29530, ONIVA03G29550, ONIVA03G29560, ONIVA03G29570, ONIVA03G29580,
ONIVA03G29670, ONIVA03G29680, ONIVA03G29760, ONIVA03G29800, ONIVA03G29820, ONIVA03G29830, ONIVA03G29840, ONIVA03G29850, ONIVA03G29890, ONIVA03G29900, ONIVA03G29950, ONIVA03G30040, ONIVA03G30060, ONIVA03G30070, ONIVA03G30110, ONIVA03G30120, ONIVA03G30130, ONIVA03G30160, ONIVA03G30180, ONIVA03G30190, ONIVA03G30200, ONIVA03G30210, ONIVA03G30220, ONIVA03G30230, ONIVA03G30240,
ONIVA03G30260, ONIVA03G30270, ONIVA03G30280, ONIVA03G30310, ONIVA03G30320, ONIVA03G30330, ONIVA03G30340, ONIVA03G30370, ONIVA03G30390, ONIVA03G30420, ONIVA03G30430, ONIVA03G30470, ONIVA03G30500, ONIVA03G30550, ONIVA03G30560, ONIVA03G30570, ONIVA03G30580, ONIVA03G30630, ONIVA03G30720, ONIVA03G30740, ONIVA03G30800, ONIVA03G30830, ONIVA03G30850, ONIVA03G30890, ONIVA03G30900,
ONIVA03G30950, ONIVA03G30980, ONIVA03G30990, ONIVA03G31010, ONIVA03G31020, ONIVA03G31050, ONIVA03G31130, ONIVA03G31170, ONIVA03G31190, ONIVA03G31200, ONIVA03G31220, ONIVA03G31230, ONIVA03G31240, ONIVA03G31260, ONIVA03G31280, ONIVA03G31300, ONIVA03G31320, ONIVA03G31330, ONIVA03G31340, ONIVA03G31360, ONIVA03G31370, ONIVA03G31410, ONIVA03G31440, ONIVA03G31450, ONIVA03G31460,
ONIVA03G31550, ONIVA03G31560, ONIVA03G31580, ONIVA03G31600, ONIVA03G31630, ONIVA03G31640, ONIVA03G31650, ONIVA03G31680, ONIVA03G31690, ONIVA03G31700, ONIVA03G31710, ONIVA03G31810, ONIVA03G31830, ONIVA03G31840, ONIVA03G31850, ONIVA03G31870, ONIVA03G31880, ONIVA03G31890, ONIVA03G31910, ONIVA03G31920, ONIVA03G31940, ONIVA03G31970, ONIVA03G32020, ONIVA03G32040, ONIVA03G32050,
ONIVA03G32080, ONIVA03G32090, ONIVA03G32100, ONIVA03G32110, ONIVA03G32120, ONIVA03G32160, ONIVA03G32170, ONIVA03G32210, ONIVA03G32250, ONIVA03G32300, ONIVA03G32310, ONIVA03G32330, ONIVA03G32350, ONIVA03G32380, ONIVA03G32410, ONIVA03G32430, ONIVA03G32440, ONIVA03G32490, ONIVA03G32500, ONIVA03G32520, ONIVA03G32580, ONIVA03G32600, ONIVA03G32610, ONIVA03G32630, ONIVA03G32640,
ONIVA03G32670, ONIVA03G32680, ONIVA03G32710, ONIVA03G32740, ONIVA03G32760, ONIVA03G32860, ONIVA03G32870, ONIVA03G32880, ONIVA03G32920, ONIVA03G32940, ONIVA03G32950, ONIVA03G32960, ONIVA03G33010, ONIVA03G33030, ONIVA03G33070, ONIVA03G33080, ONIVA03G33090, ONIVA03G33100, ONIVA03G33120, ONIVA03G33180, ONIVA03G33240, ONIVA03G33250, ONIVA03G33260, ONIVA03G33280, ONIVA03G33330,
ONIVA03G33360, ONIVA03G33370, ONIVA03G33380, ONIVA03G33400, ONIVA03G33460, ONIVA03G33470, ONIVA03G33480, ONIVA03G33500, ONIVA03G33530, ONIVA03G33540, ONIVA03G33560, ONIVA03G33570, ONIVA03G33600, ONIVA03G33610, ONIVA03G33620, ONIVA03G33640, ONIVA03G33650, ONIVA03G33680, ONIVA03G33710, ONIVA03G33720, ONIVA03G33730, ONIVA03G33750, ONIVA03G33770, ONIVA03G33780, ONIVA03G33790,
ONIVA03G33820, ONIVA03G33860, ONIVA03G33870, ONIVA03G33880, ONIVA03G33930, ONIVA03G33960, ONIVA03G33970, ONIVA03G33990, ONIVA03G34010, ONIVA03G34020, ONIVA03G34040, ONIVA03G34050, ONIVA03G34150, ONIVA03G34170, ONIVA03G34180, ONIVA03G34190, ONIVA03G34200, ONIVA03G34210, ONIVA03G34220, ONIVA03G34230, ONIVA03G34240, ONIVA03G34300, ONIVA03G34320, ONIVA03G34350, ONIVA03G34380,
ONIVA03G34410, ONIVA03G34420, ONIVA03G34430, ONIVA03G34450, ONIVA03G34470, ONIVA03G34500, ONIVA03G34510, ONIVA03G34530, ONIVA03G34540, ONIVA03G34560, ONIVA03G34570, ONIVA03G34590, ONIVA03G34610, ONIVA03G34640, ONIVA03G34650, ONIVA03G34670, ONIVA03G34740, ONIVA03G34750, ONIVA03G34770, ONIVA03G34780, ONIVA03G34800, ONIVA03G34830, ONIVA03G34880, ONIVA03G34900, ONIVA03G34910,
ONIVA03G34920, ONIVA03G34940, ONIVA03G34950, ONIVA03G34960, ONIVA03G34990, ONIVA03G35010, ONIVA03G35020, ONIVA03G35030, ONIVA03G35050, ONIVA03G35060, ONIVA03G35070, ONIVA03G35080, ONIVA03G35090, ONIVA03G35100, ONIVA03G35110, ONIVA03G35130, ONIVA03G35140, ONIVA03G35150, ONIVA03G35160, ONIVA03G35170, ONIVA03G35200, ONIVA03G35240, ONIVA03G35260, ONIVA03G35270, ONIVA03G35280,
ONIVA03G35290, ONIVA03G35300, ONIVA03G35310, ONIVA03G35320, ONIVA03G35330, ONIVA03G35340, ONIVA03G35380, ONIVA03G35430, ONIVA03G35440, ONIVA03G35470, ONIVA03G35480, ONIVA03G35490, ONIVA03G35500, ONIVA03G35510, ONIVA03G35540, ONIVA03G35550, ONIVA03G35580, ONIVA03G35610, ONIVA03G35640, ONIVA03G35650, ONIVA03G35680, ONIVA03G35700, ONIVA03G35710, ONIVA03G35770, ONIVA03G35780,
ONIVA03G35790, ONIVA03G35800, ONIVA03G35810, ONIVA03G35820, ONIVA03G35840, ONIVA03G35850, ONIVA03G35880, ONIVA03G35920, ONIVA03G35960, ONIVA03G35980, ONIVA03G35990, ONIVA03G36000, ONIVA03G36040, ONIVA03G36100, ONIVA03G36110, ONIVA03G36120, ONIVA03G36130, ONIVA03G36140, ONIVA03G36150, ONIVA03G36180, ONIVA03G36190, ONIVA03G36230, ONIVA03G36300, ONIVA03G36310, ONIVA03G36320,
ONIVA03G36340, ONIVA03G36360, ONIVA03G36390, ONIVA03G36400, ONIVA03G36410, ONIVA03G36470, ONIVA03G36480, ONIVA03G36500, ONIVA03G36520, ONIVA03G36530, ONIVA03G36540, ONIVA03G36580, ONIVA03G36630, ONIVA03G36640, ONIVA03G36650, ONIVA03G36680, ONIVA03G36690, ONIVA03G36710, ONIVA03G36770, ONIVA03G36780, ONIVA03G36790, ONIVA03G36800, ONIVA03G36810, ONIVA03G36870, ONIVA03G36880,
ONIVA03G36900, ONIVA03G36960, ONIVA03G36990, ONIVA03G37000, ONIVA03G37010, ONIVA03G37040, ONIVA03G37050, ONIVA03G37070, ONIVA03G37120, ONIVA03G37140, ONIVA03G37290, ONIVA03G37300, ONIVA03G37310, ONIVA03G37320, ONIVA03G37330, ONIVA03G37360, ONIVA03G37370, ONIVA03G37400, ONIVA03G37430, ONIVA03G37440, ONIVA03G37450, ONIVA03G37460, ONIVA03G37490, ONIVA03G37500, ONIVA03G37510,
ONIVA03G37520, ONIVA03G37530, ONIVA03G37550, ONIVA03G37560, ONIVA03G37570, ONIVA03G37590, ONIVA03G37600, ONIVA03G37630, ONIVA03G37650, ONIVA03G37660, ONIVA03G37670, ONIVA03G37700, ONIVA03G37710, ONIVA03G37720, ONIVA03G37730, ONIVA03G37740, ONIVA03G37750, ONIVA03G37760, ONIVA03G37780, ONIVA03G37790, ONIVA03G37810, ONIVA03G37830, ONIVA03G37840, ONIVA03G37850, ONIVA03G37870,
ONIVA03G37880, ONIVA03G37890, ONIVA03G37900, ONIVA03G37940, ONIVA03G37950, ONIVA03G37970, ONIVA03G38000, ONIVA03G38020, ONIVA03G38040, ONIVA03G38060, ONIVA03G38080, ONIVA03G38100, ONIVA03G38130, ONIVA03G38140, ONIVA03G38150, ONIVA03G38180, ONIVA03G38190, ONIVA03G38210, ONIVA03G38230, ONIVA03G38240, ONIVA03G38250, ONIVA03G38260, ONIVA03G38290, ONIVA03G38340, ONIVA03G38350,
ONIVA03G38370, ONIVA03G38380, ONIVA03G38390, ONIVA03G38400, ONIVA03G38410, ONIVA03G38420, ONIVA03G38460, ONIVA03G38470, ONIVA03G38520, ONIVA03G38550, ONIVA03G38580, ONIVA03G38590, ONIVA03G38600, ONIVA03G38610, ONIVA03G38620, ONIVA03G38650, ONIVA03G38670, ONIVA03G38690, ONIVA03G38710, ONIVA03G38730, ONIVA03G38750, ONIVA03G38780, ONIVA03G38830, ONIVA03G38850, ONIVA03G38900,
ONIVA03G38940, ONIVA03G38950, ONIVA03G39010, ONIVA03G39020, ONIVA03G39030, ONIVA03G39040, ONIVA03G39060, ONIVA03G39070, ONIVA03G39080, ONIVA03G39090, ONIVA03G39130, ONIVA03G39160, ONIVA03G39220, ONIVA03G39230, ONIVA03G39240, ONIVA03G39260, ONIVA03G39290, ONIVA03G39310, ONIVA03G39320, ONIVA03G39330, ONIVA03G39360, ONIVA03G39380, ONIVA03G39410, ONIVA03G39420, ONIVA03G39440,
ONIVA03G39450, ONIVA03G39460, ONIVA03G39470, ONIVA03G39480, ONIVA03G39510, ONIVA03G39520, ONIVA03G39580, ONIVA03G39610, ONIVA03G39630, ONIVA03G39730, ONIVA03G39750, ONIVA03G39810, ONIVA03G39850, ONIVA03G39860, ONIVA03G39870, ONIVA03G39910, ONIVA03G39930, ONIVA03G39940, ONIVA03G39950, ONIVA03G39970, ONIVA03G39980, ONIVA03G39990, ONIVA03G40010, ONIVA03G40020, ONIVA03G40050,
ONIVA03G40080, ONIVA03G40100, ONIVA03G40140, ONIVA03G40150, ONIVA03G40160, ONIVA03G40170, ONIVA03G40190, ONIVA03G40250, ONIVA03G40260, ONIVA03G40290, ONIVA03G40320, ONIVA03G40330, ONIVA03G40360, ONIVA03G40380, ONIVA03G40400, ONIVA03G40430, ONIVA03G40460, ONIVA03G40470, ONIVA03G40480, ONIVA03G40510, ONIVA03G40520, ONIVA03G40530, ONIVA03G40550, ONIVA03G40570, ONIVA03G40580,
ONIVA03G40590, ONIVA03G40600, ONIVA03G40620, ONIVA03G40650, ONIVA03G40670, ONIVA03G40700, ONIVA03G40710, ONIVA03G40740, ONIVA03G40800, ONIVA03G40810, ONIVA03G40850, ONIVA03G40890, ONIVA03G40900, ONIVA03G40920, ONIVA03G40950, ONIVA03G41000, ONIVA03G41040, ONIVA03G41060, ONIVA03G41080, ONIVA03G41120, ONIVA03G41130, ONIVA03G41140, ONIVA03G41150, ONIVA03G41160, ONIVA03G41170

Regulon: ONIVA01G04930 targets
